Glycolysis / Gluconeogenesis in Alkaliphilus oremlandii OhILAs
Subsystem of EMBL GEMs Alkaliphilus oremlandii OhILAs, a genome-scale metabolic model of Alkaliphilus oremlandii OhILAs. It holds 13 reactions and 19 genes.
The model file names no subsystems; reactions are grouped by the subsystem or pathway that their identifiers have in BiGG, VMH, KEGG or MetaCyc, so a group may be only a fragment of its pathway.

1. Enolase, EC 4.2.1.11
   D-Glycerate 2-phosphate ⇌ H2O + Phosphoenolpyruvate  (cytosol)
   Genes: WP_012158832.1

2. Pyruvate kinase, EC 2.7.1.40
   ADP + H+ + Phosphoenolpyruvate → ATP + Pyruvate  (cytosol)
   Genes: WP_012158462.1

3. L-lactate dehydrogenase, EC 1.1.1.27
   L-Lactate + NAD+ ⇌ H+ + NADH + Pyruvate  (cytosol)
   Genes: WP_012160550.1

4. Glycine-cleavage complex, EC 1.8.1.4
   NAD+ + Dihydrolipolprotein → H+ + NADH + Lipoylprotein  (cytosol)
   Genes: WP_012158896.1 or (WP_012157951.1 and WP_012157952.1 and WP_012157953.1 and WP_012159992.1)

5. PEPCK re, EC 4.1.1.32
   GTP + Oxaloacetate → CO2 + GDP + Phosphoenolpyruvate  (cytosol)
   Genes: WP_012158743.1

6. Phosphoglycerate mutase, EC 5.4.2.12
   D-Glycerate 2-phosphate ⇌ 3-Phospho-D-glycerate  (cytosol)
   Genes: WP_012158609.1 or WP_012158831.1 or WP_012159012.1

7. Phosphoglycerate kinase, EC 2.7.2.3
   3-Phospho-D-glycerate + ATP ⇌ 3-Phospho-D-glyceroyl phosphate + ADP  (cytosol)
   Genes: WP_012158829.1

8. Glyceraldehyde-3-phosphate dehydrogenase, EC 1.2.1.59
   Glyceraldehyde 3-phosphate + NAD+ + Phosphate ⇌ 3-Phospho-D-glyceroyl phosphate + H+ + NADH  (cytosol)
   Genes: WP_012158478.1 or WP_012158828.1

9. Glyceraldehyde-3-phosphate dehydrogenase (NAD(P)+) (phosphorylating), EC 1.2.1.59
   3-Phospho-D-glyceroyl phosphate + H+ + NADPH → Glyceraldehyde 3-phosphate + NADP+ + Phosphate  (cytosol)
   Genes: WP_012158828.1

10. Fructose-bisphosphate aldolase, EC 4.1.2.13
   D-Fructose 1,6-bisphosphate ⇌ Dihydroxyacetone phosphate + Glyceraldehyde 3-phosphate  (cytosol)
   Genes: WP_012158592.1

11. Triose-phosphate isomerase, EC 5.3.1.1
   Dihydroxyacetone phosphate ⇌ Glyceraldehyde 3-phosphate  (cytosol)
   Genes: WP_012158829.1 or WP_012158830.1

12. Fructose-bisphosphatase, EC 3.1.3.11
   D-Fructose 1,6-bisphosphate + H2O → D-Fructose 6-phosphate + Phosphate  (cytosol)
   Genes: WP_012160433.1

13. Phosphofructokinase, EC 2.7.1.11
   ATP + D-Fructose 6-phosphate → ADP + D-Fructose 1,6-bisphosphate + H+  (cytosol)
   Genes: WP_012158461.1

Genes: WP_012158832.1, WP_012158592.1, WP_012160433.1, WP_012158478.1, WP_012158828.1, WP_012158896.1, WP_012157951.1, WP_012157952.1, WP_012157953.1, WP_012159992.1, WP_012160550.1, WP_012158743.1, WP_012158461.1, WP_012158829.1, WP_012158609.1, WP_012158831.1, WP_012159012.1, WP_012158462.1, WP_012158830.1